MapMan bin: Coenzyme metabolism > iron-sulfur cluster assembly machinery > plastidial SUF system > assembly phase > SUF-BCD scaffold complex > component SUF-C
Species: Oryza sativa ssp. indica
Database: MapMan bin assignment (PLAZA 5.0)
Identifier: 7.11.1.1.1.2
Parent bin: Coenzyme metabolism > iron-sulfur cluster assembly machinery > plastidial SUF system > assembly phase > SUF-BCD scaffold complex

Genes assigned to this bin (1):
- OsR498G0305886800.01
